Organism: Flavobacterium alkalisoli. Proteins placed by automatic annotation (unreviewed entries).

Member: enoyl-[acyl-carrier-protein] reductase (NADH) (EC 1.3.1.9); trans-2-enoyl-CoA reductase (NAD(+)) (EC 1.3.1.44). Genes: fabV (FUA48_10335, A0A5B9FRH6)
  a 2,3-saturated acyl-[ACP] + NAD(+) = a (2E)-enoyl-[ACP] + NADH + H(+) [RHEA:10240]
  a 2,3-saturated acyl-CoA + NAD(+) = a (2E)-enoyl-CoA + NADH + H(+) [RHEA:18177]
Member: beta-ketoacyl-[acyl-carrier-protein] synthase III (EC 2.3.1.180). Genes: fabH (FUA48_05070, A0A5B9FS76), fabH (FUA48_07905, A0A5B9FUZ7)
  malonyl-[ACP] + acetyl-CoA + H(+) = 3-oxobutanoyl-[ACP] + CO2 + CoA [RHEA:12080]
Member: 3-oxoacyl-[acyl-carrier-protein] reductase (EC 1.1.1.100). Genes: fabG (FUA48_13475, A0A5B9FXA8)
  a (3R)-hydroxyacyl-[ACP] + NADP(+) = a 3-oxoacyl-[ACP] + NADPH + H(+) [RHEA:17397]
Member: beta-ketoacyl-[acyl-carrier-protein] synthase I (EC 2.3.1.41); beta-ketoacyl-[acyl-carrier-protein] synthase II (EC 2.3.1.179). Genes: fabF (FUA48_02295, A0A5B9FNR5), fabF (FUA48_04790, A0A5B9FW74)
  a fatty acyl-[ACP] + malonyl-[ACP] + H(+) = a 3-oxoacyl-[ACP] + holo-[ACP] + CO2 [RHEA:22836]
  (9Z)-hexadecenoyl-[ACP] + malonyl-[ACP] + H(+) = 3-oxo-(11Z)-octadecenoyl-[ACP] + holo-[ACP] + CO2 [RHEA:55040]
Other members. Genes: acpP (FUA48_03220, A0A5B9FP85), acpP (FUA48_04795, A0A5B9FT82), accB (FUA48_05075, A0A5B9FW69)

Pathway: fatty acid biosynthesis (lipid metabolism) in Flavobacterium alkalisoli.
